# Cell cycle organisation > cytokinesis > phragmoplast microtubule organization > microtubule-associated protein (MAP65-3)

Organism: Populus trichocarpa
Source: MapMan bin assignment (PLAZA 5.0)

Genes assigned to this bin (2):
- LOC7476765 (65-kDa microtubule-associated protein 3)
- LOC7482138 (65-kDa microtubule-associated protein 3)

Identifier: 13.4.3.5
Parent bin: Cell cycle organisation > cytokinesis > phragmoplast microtubule organization
